Glutathione metabolism - Azospira restricta
KEGG pathway ares00480
Organism: Azospira restricta (Prokaryotes > Bacteria > Betaproteobacteria > Azospira)
Genes are placed on KEGG's reference pathway by orthology. The organism may not use every step.
Class: Metabolism > Metabolism of other amino acids

[Glutathione biosynthesis, glutamate => glutathione (module M00118, complete in this genome)]
1. L-Glutamate => gamma-L-Glutamyl-L-cysteine. ATP + L-Glutamate + L-Cysteine <=> ADP + Orthophosphate + gamma-L-Glutamyl-L-cysteine (R00894, EC 6.3.2.2). Catalysed by glutamate---cysteine ligase: gshA (IWH25_03665); glutamate---cysteine ligase / carboxylate-amine ligase: IWH25_06375.
2. gamma-L-Glutamyl-L-cysteine => Glutathione. ATP + gamma-L-Glutamyl-L-cysteine + Glycine <=> ADP + Orthophosphate + Glutathione (R00497, EC 6.3.2.3). Catalysed by glutathione synthase: gshB (IWH25_03670).

[Further reactions]
- 5-Oxoproline => L-Glutamate. ATP + 5-Oxoproline + 2 H2O <=> ADP + Orthophosphate + L-Glutamate (R00251, EC 3.5.2.9). Catalysed by 5-oxoprolinase (ATP-hydrolysing) subunit A: IWH25_15320; 5-oxoprolinase (ATP-hydrolysing) subunit C: IWH25_15325.
- Glutathione => Glutathione disulfide. Hydrogen peroxide + 2 Glutathione <=> Glutathione disulfide + 2 H2O (R00274, EC 1.11.1.9). Catalysed by glutathione peroxidase: IWH25_10835, IWH25_18790.
- Cys-Gly => Glycine + L-Cysteine. Cys-Gly + H2O <=> L-Cysteine + Glycine (R00899, EC 3.4.11.1, 3.4.11.2). Catalysed by leucyl aminopeptidase: IWH25_17255; aminopeptidase N: pepN (IWH25_18870).
- RX + Glutathione => R-S-Glutathione. RX + Glutathione <=> Halide + R-S-Glutathione (R03522, EC 2.5.1.18). Catalysed by glutathione S-transferase: IWH25_02915, IWH25_10635, gstA (IWH25_18700).
- R-S-Cysteinylglycine => S-Substituted L-cysteine + Glycine. R-S-Cysteinylglycine + H2O <=> S-Substituted L-cysteine + Glycine (R04951, EC 3.4.11.1, 3.4.11.2). Catalysed by leucyl aminopeptidase: IWH25_17255; aminopeptidase N: pepN.
- NADP+ => NADPH. Isocitrate + NADP+ <=> 2-Oxoglutarate + CO2 + NADPH + H+ (R00267, EC 1.1.1.42). Catalysed by isocitrate dehydrogenase: icd (IWH25_17445), IWH25_17455.
- Putrescine => Spermidine. S-Adenosylmethioninamine + Putrescine <=> 5'-Methylthioadenosine + Spermidine (R01920, EC 2.5.1.16). Catalysed by spermidine synthase: IWH25_01110, IWH25_01960, IWH25_09495.
- Cadaverine => Aminopropylcadaverine. S-Adenosylmethioninamine + Cadaverine <=> 5'-Methylthioadenosine + Aminopropylcadaverine (R08359, EC 2.5.1.16). Catalysed by spermidine synthase: IWH25_01110, IWH25_01960, IWH25_09495.

[Modules complete in this genome]
- Glutathione biosynthesis, glutamate => glutathione (M00118)
